Organism: Streptomyces alkaliphilus. Proteins placed by automatic annotation (unreviewed entries).

Sub-pathway: GDP-L-fucose from GDP-alpha-D-mannose
Step 2 of 2: GDP-L-fucose synthase (EC 1.1.1.271). Genes: fcl (FNQ90_23405, A0A7W3Y3U7)
  GDP-beta-L-fucose + NADP(+) = GDP-4-dehydro-alpha-D-rhamnose + NADPH + H(+) [RHEA:18885]

Pathway: GDP-L-fucose biosynthesis via de novo pathway (nucleotide-sugar biosynthesis) in Streptomyces alkaliphilus.
